Pathway: Biosynthesis of various plant secondary metabolites - Thauera humireducens Piv1
KEGG pathway thau00999
Organism: Thauera humireducens Piv1 (Prokaryotes > Bacteria > Betaproteobacteria > Thauera)
Projected from a reference pathway through KEGG orthologs, so not all of it need apply to this organism.
Class: Metabolism > Biosynthesis of other secondary metabolites

[Reactions]
L-Methionine => S-Adenosyl-L-methionine. Orthophosphate + Diphosphate + S-Adenosyl-L-methionine <=> ATP + L-Methionine + H2O (R00177, EC 2.5.1.6). Catalysed by S-adenosylmethionine synthetase: metK (C4PIVTH_1555).
3-Dehydroshikimate => 3,5-Dehydroshikimate. 3-Dehydroshikimate + NADP+ <=> 3,5-Dehydroshikimate + NADPH + H+ (R12885, EC 1.1.1.25). Catalysed by shikimate dehydrogenase: aroE (C4PIVTH_1788).
